CDP-diacylglycerol biosynthesis in Acanthochromis polyacanthus

Class: Phospholipid metabolism. Proteins placed by automatic annotation (unreviewed entries).

Sub-pathway: CDP-diacylglycerol from sn-glycerol 3-phosphate
Step 1 of 3: glycerol-3-phosphate 1-O-acyltransferase (EC 2.3.1.15). Genes: ENSAPOG00000020174.1 (A0A3Q1GNL3)
  sn-glycerol 3-phosphate + an acyl-CoA = a 1-acyl-sn-glycero-3-phosphate + CoA [RHEA:15325]
  sn-glycerol 3-phosphate + hexadecanoyl-CoA = 1-hexadecanoyl-sn-glycero-3-phosphate + CoA [RHEA:35723]
  sn-glycerol 3-phosphate + (9Z)-octadecenoyl-CoA = 1-(9Z-octadecenoyl)-sn-glycero-3-phosphate + CoA [RHEA:37199]
  (9Z,12Z)-octadecadienoyl-CoA + sn-glycerol 3-phosphate = 1-(9Z,12Z)-octadecadienoyl-sn-glycero-3-phosphate + CoA [RHEA:37203]
  dodecanoyl-CoA + sn-glycerol 3-phosphate = 1-dodecanoyl-sn-glycerol 3-phosphate + CoA [RHEA:35727]
  sn-glycerol 3-phosphate + octadecanoyl-CoA = 1-octadecanoyl-sn-glycero-3-phosphate + CoA [RHEA:37195]
  1-acyl-sn-glycero-3-phospho-(1'-sn-glycerol) + an acyl-CoA = a 1,2-diacyl-sn-glycero-3-phospho-(1'-sn-glycerol) + CoA [RHEA:33203]
Step 3 of 3: phosphatidate cytidylyltransferase (EC 2.7.7.41). Genes: ENSAPOG00000011603.1 (A0A3Q1EYR0)
  a 1,2-diacyl-sn-glycero-3-phosphate + CTP + H(+) = a CDP-1,2-diacyl-sn-glycerol + diphosphate [RHEA:16229]
Step 3 of 3: phosphatidate cytidylyltransferase (EC 2.7.7.41). Genes: ENSAPOG00000012823.1 (A0A3Q1GF35)
  a 1,2-diacyl-sn-glycero-3-phosphate + CTP + H(+) = a CDP-1,2-diacyl-sn-glycerol + diphosphate [RHEA:16229]
  1-octadecanoyl-2-(9Z,12Z-octadecadienoyl)-sn-glycero-3-phosphate + CTP + H(+) = 1-octadecanoyl-2-(9Z,12Z-octadecadienoyl)-sn-glycero-3-cytidine-5'-diphosphate + diphosphate [RHEA:45660]
  1,2-di-(5Z,8Z,11Z,14Z)-eicosatetraenoyl-sn-glycero-3-phosphate + CTP + H(+) = 1,2-di-(5Z,8Z,11Z,14Z-eicosatetraenoyl)-sn-glycero-3-cytidine-5'-diphosphate + diphosphate [RHEA:45656]
  1,2-di-(9Z-octadecenoyl)-sn-glycero-3-phosphate + CTP + H(+) = 1,2-di-(9Z-octadecenoyl)-sn-glycero-3-cytidine-5'-diphosphate + diphosphate [RHEA:45676]
  1,2-di-(9Z,12Z-octadecadienoyl)-sn-glycero-3-phosphate + CTP + H(+) = 1,2-di-(9Z,12Z-octadecadienoyl)-sn-glycero-3-cytidine-5'-diphosphate + diphosphate [RHEA:45672]
  1-octadecanoyl-2-(5Z,8Z,11Z,14Z-eicosatetraenoyl)-sn-glycero-3-phosphate + CTP + H(+) = 1-octadecanoyl-2-(5Z,8Z,11Z,14Z-eicosatetraenoyl)-sn-glycero-3-cytidine-5'-diphosphate + diphosphate [RHEA:45648]
  1-octadecanoyl-2-(9Z-octadecenoyl)-sn-glycero-3-phosphate + CTP + H(+) = 1-octadecanoyl-2-(9Z-octadecenoyl)-sn-glycero-3-cytidine-5'-diphosphate + diphosphate [RHEA:45664]
  1-octadecanoyl-2-(4Z,7Z,10Z,13Z,16Z,19Z-docosahexaenoyl)-sn-glycero-3-phosphate + CTP + H(+) = 1-octadecanoyl-2-(4Z,7Z,10Z,13Z,16Z,19Z-docosahexaenoyl)-sn-glycero-3-cytidine-5'-diphosphate + diphosphate [RHEA:45668]
  1-hexadecanoyl-2-(5Z,8Z,11Z,14Z-eicosatetraenoyl)-sn-glycero-3-phosphate + CTP + H(+) = 1-hexadecanoyl-2-(5Z,8Z,11Z,14Z-eicosatetraenoyl)-sn-glycero-3-cytidine-5'-diphosphate + diphosphate [RHEA:45652]
Step 3 of 3: phosphatidate cytidylyltransferase (EC 2.7.7.41). Genes: ENSAPOG00000000918.1 (A0A3Q1EB03)
  a 1,2-diacyl-sn-glycero-3-phosphate + CTP + H(+) = a CDP-1,2-diacyl-sn-glycerol + diphosphate [RHEA:16229]
  1-octadecanoyl-2-(9Z-octadecenoyl)-sn-glycero-3-phosphate + CTP + H(+) = 1-octadecanoyl-2-(9Z-octadecenoyl)-sn-glycero-3-cytidine-5'-diphosphate + diphosphate [RHEA:45664]
  1,2-di-(5Z,8Z,11Z,14Z)-eicosatetraenoyl-sn-glycero-3-phosphate + CTP + H(+) = 1,2-di-(5Z,8Z,11Z,14Z-eicosatetraenoyl)-sn-glycero-3-cytidine-5'-diphosphate + diphosphate [RHEA:45656]
  1-octadecanoyl-2-(5Z,8Z,11Z,14Z-eicosatetraenoyl)-sn-glycero-3-phosphate + CTP + H(+) = 1-octadecanoyl-2-(5Z,8Z,11Z,14Z-eicosatetraenoyl)-sn-glycero-3-cytidine-5'-diphosphate + diphosphate [RHEA:45648]
  1-octadecanoyl-2-(9Z,12Z-octadecadienoyl)-sn-glycero-3-phosphate + CTP + H(+) = 1-octadecanoyl-2-(9Z,12Z-octadecadienoyl)-sn-glycero-3-cytidine-5'-diphosphate + diphosphate [RHEA:45660]
  1-hexadecanoyl-2-(5Z,8Z,11Z,14Z-eicosatetraenoyl)-sn-glycero-3-phosphate + CTP + H(+) = 1-hexadecanoyl-2-(5Z,8Z,11Z,14Z-eicosatetraenoyl)-sn-glycero-3-cytidine-5'-diphosphate + diphosphate [RHEA:45652]
  1,2-di-(9Z-octadecenoyl)-sn-glycero-3-phosphate + CTP + H(+) = 1,2-di-(9Z-octadecenoyl)-sn-glycero-3-cytidine-5'-diphosphate + diphosphate [RHEA:45676]
  1-octadecanoyl-2-(4Z,7Z,10Z,13Z,16Z,19Z-docosahexaenoyl)-sn-glycero-3-phosphate + CTP + H(+) = 1-octadecanoyl-2-(4Z,7Z,10Z,13Z,16Z,19Z-docosahexaenoyl)-sn-glycero-3-cytidine-5'-diphosphate + diphosphate [RHEA:45668]
  1,2-di-(9Z,12Z-octadecadienoyl)-sn-glycero-3-phosphate + CTP + H(+) = 1,2-di-(9Z,12Z-octadecadienoyl)-sn-glycero-3-cytidine-5'-diphosphate + diphosphate [RHEA:45672]
